EMBL GEMs Nocardioides jensenii JCM 1364 NBRC 14755: Pyrimidine metabolism
Organism: Nocardioides jensenii JCM 1364 NBRC 14755
4 reactions and 3 genes.
The model file names no subsystems; reactions are grouped by the subsystem or pathway that their identifiers have in BiGG, VMH, KEGG or MetaCyc, so a group may be only a fragment of its pathway.

- CTP + H+ + H2O => Ammonium + UTP in the cytosol. DCTP deaminase (EC 3.5.4.13), encoded by WP_067432316.1.
- Cytosine + Alpha-D-Ribose 1-phosphate => Cytidine + Phosphate in the cytosol. Pyrimidine-nucleoside phosphorylase (cytosine) (EC 2.4.2.2), no gene assigned.
- Cytidine + ITP => CMP + H+ + IDP in the cytosol. ITP:cytidine 5'-phosphotransferase (EC 2.7.1.48), encoded by WP_067435291.1 or WP_082748679.1.
- ITP + Uridine => H+ + IDP + UMP in the cytosol. Uridine kinase (ITP:Uridine) (EC 2.7.1.48), encoded by WP_067435291.1 or WP_082748679.1.

Genes: WP_067432316.1, WP_067435291.1, WP_082748679.1